Ethanolamine degradation in Massilia litorea

Class: Amine and polyamine degradation. Proteins placed by automatic annotation (unreviewed entries).

Member: ethanolamine ammonia-lyase (EC 4.3.1.7). Genes: eutC (LPB04_16440, A0A7L9U0H9), eutB (LPB04_16445, A0A7L9U2M8)
  ethanolamine = acetaldehyde + NH4(+) [RHEA:15313]
